Transport, Outer Membrane Porin in Streptococcus ictaluri 707 05
Subsystem of EMBL GEMs Streptococcus ictaluri 707 05, a genome-scale metabolic model of Streptococcus ictaluri 707 05. It holds 21 reactions and 1 gene.
The model file names no subsystems; reactions are grouped by the subsystem or pathway that their identifiers have in BiGG, VMH, KEGG or MetaCyc, so a group may be only a fragment of its pathway.

reaction | equation | compartment | EC | gene rule | PMID
ADEtex: Adenine transport via diffusion (extracellular to periplasm) | Adenine [extracellular space] <-> Adenine [periplasm] | several | - | - | -
ASCBtex: L-ascorbate transport via diffusion (extracellular to periplasm) | L-Ascorbate [extracellular space] <-> L-Ascorbate [periplasm] | several | - | - | -
CD2tex: Cadmium (Cd+2) transport via diffusion (extracellular to periplasm) | Cadmium [extracellular space] <-> Cadmium [periplasm] | several | - | - | -
CLBtex: Cellobiose transport transport via diffusion extracellular to periplasm | Cellobiose [extracellular space] <-> Cellobiose [periplasm] | several | - | WP_008088587.1 | -
CLBtpp: Cellobiose transport via permease | Cellobiose [periplasm] -> Cellobiose [cytosol] | several | - | - | -
CLtex: Chloride (Cl-1) transport via diffusion (extracellular to periplasm) | Chloride [extracellular space] <-> Chloride [periplasm] | several | - | - | -
CU2tex: Copper (Cu+2) transport via diffusion (extracellular to periplasm) | Cu2+ [extracellular space] <-> Cu2+ [periplasm] | several | - | - | -
DARBtex: D-arabinose transport via diffusion (extracellular to periplasm) | D Arabinose [extracellular space] <-> D Arabinose [periplasm] | several | - | WP_008088587.1 | -
FE2tex: Iron (II) transport via diffusion (extracellular to periplasm) | Fe2+ [extracellular space] <-> Fe2+ [periplasm] | several | - | - | -
G3PEtex: Glycero-3-phosphoethanolamine transport via diffusion (extracellular to periplasm) | Sn-Glycero-3-phosphoethanolamine [extracellular space] <-> Sn-Glycero-3-phosphoethanolamine [periplasm] | several | - | - | -
G3PGtex: Glycerophoglycerol transport via diffusion (extracellular to periplasm) | Glycerophosphoglycerol [extracellular space] <-> Glycerophosphoglycerol [periplasm] | several | - | - | -
H2Otex: H2O transport via diffusion (extracellular to periplasm) | H2O [extracellular space] <-> H2O [periplasm] | several | - | none (spontaneous) | -
HXAtex: Hexanoate transport via diffusion (extracellular to periplasm) | Hexanoate (n-C6:0) [extracellular space] <-> Hexanoate (n-C6:0) [periplasm] | several | - | - | -
MG2tex: Magnesium (Mg+2) transport via diffusion (extracellular to periplasm) | Magnesium [extracellular space] <-> Magnesium [periplasm] | several | - | - | -
MNtex: Manganese (Mn+2) transport via diffusion (extracellular to periplasm) | Mn2+ [extracellular space] <-> Mn2+ [periplasm] | several | - | - | -
NH4tex: Ammonia transport via diffusion (extracellular to periplasm) | Ammonium [extracellular space] <-> Ammonium [periplasm] | several | - | none (spontaneous) | -
NO2tex: Nitrite transport via diffusion (extracellular to periplasm) | Nitrite [extracellular space] <-> Nitrite [periplasm] | several | - | - | -
PTRCtex: Putrescine transport via diffusion (extracellular to periplasm) | Putrescine [extracellular space] <-> Putrescine [periplasm] | several | - | - | -
SERtex: L-serine transport via diffusion (extracellular to periplasm) | L-Serine [extracellular space] <-> L-Serine [periplasm] | several | - | - | -
THRtex: L-threonine transport via diffusion (extracellular to periplasm) | L-Threonine [extracellular space] <-> L-Threonine [periplasm] | several | - | - | -
Zn2tex: Zinc (Zn+2) transport via diffusion (extracellular to periplasm) | Zinc [extracellular space] <-> Zinc [periplasm] | several | - | - | -